Organism: Triticum turgidum
Source: MapMan bin assignment (PLAZA 5.0)

Genes assigned to this bin (1):
- NTH1

MapMan bin: DNA damage response > base excision repair (BER) > bifunctional glycosylase-lyase and endonuclease (NTH)
Identifier: 14.5.11
Parent bin: DNA damage response > base excision repair (BER)
